Peptidoglycan recycling in Hydrotalea sandarakina

Class: Cell wall biogenesis. Proteins placed by automatic annotation (unreviewed entries).

Member: anhydro-N-acetylmuramic acid kinase (EC 2.7.1.170). Genes: anmK (LX80_02054, A0A2W7TF08)
  1,6-anhydro-N-acetyl-beta-muramate + ATP + H2O = N-acetyl-D-muramate 6-phosphate + ADP + H(+) [RHEA:24952]
